One subsystem of Gut microbiome atlas model msp_0210, a genome-scale metabolic model of unclassified Ruminococcus (metagenomic species pangenome msp_0210): 9 reactions.
The model file names no subsystems; reactions are grouped by the subsystem or pathway that their identifiers have in BiGG, VMH, KEGG or MetaCyc, so a group may be only a fragment of its pathway.

1. 1-(5-Phospho-D-ribosyl)-ATP:pyrophosphate phosphoribosyl-transferase, EC 2.4.2.17
   ATP + PRPP → PPi + Phosphoribosyl-ATP  (cytosol)

2. Phosphoribosyl-ATP pyrophosphohydrolase, EC 3.6.1.31
   H2O + Phosphoribosyl-ATP → PPi + Phosphoribosyl-AMP  (cytosol)

3. 1-(5-phospho-D-ribosyl)-AMP 1,6-hydrolase, EC 3.5.4.19
   H2O + Phosphoribosyl-AMP ⇌ phosphoribosylformiminoaicar-phosphate  (cytosol)

4. N-(5'-Phospho-D-ribosylformimino)-5-amino-1-, EC 5.3.1.16
   phosphoribosylformiminoaicar-phosphate ⇌ phosphoribulosylformimino-AICAR-phosphate  (cytosol)

5. Imidazole-glycerol-3-phosphate synthase, EC 2.4.2.-, 4.1.3.-, 4.3.2.10
   L-Glutamine + phosphoribulosylformimino-AICAR-phosphate → L-Glutamate + H+ + D-erythro-imidazol-glycerol-phosphate + AICAR  (cytosol)

6. 5-Amino-2-oxopentanoate:2-oxoglutarate aminotransferase, EC 2.6.1.9
   2-Oxoglutarate + L-histidinol-phosphate ⇌ L-Glutamate + imidazole acetol-phosphate  (cytosol)

7. D-erythro-1-(Imidazol-4-yl)glycerol 3-phosphate hydro-lyase, EC 4.2.1.19
   D-erythro-imidazol-glycerol-phosphate → H2O + imidazole acetol-phosphate  (cytosol)

8. 4-imidazolone-5-propanoate amidohydrolase, EC 3.5.2.7
   H2O + 4-Imidazolone-5-propanoate → N-Formimino-L-glutamate  (cytosol)

9. L-Histidinol-phosphate phosphohydrolase, EC 3.1.3.15
   H2O + L-histidinol-phosphate → Phosphate + H+ + L-Histidinol  (cytosol)

Subsystem: Histidine metabolism